MapMan bin: Cellular respiration > oxidative phosphorylation > ATP synthase complex > membrane MF0 subcomplex > subunit a
Species: Solanum lycopersicum
Database: MapMan bin assignment (MapMan store resource 539)
Identifier: 2.4.6.1.1
Parent bin: Cellular respiration > oxidative phosphorylation > ATP synthase complex > membrane MF0 subcomplex

Genes assigned to this bin (1):
- yp_009430479.1
